Glycolysis / Gluconeogenesis in Kitasatospora cheerisanensis KCTC 2395
Subsystem of EMBL GEMs Kitasatospora cheerisanensis KCTC 2395, a genome-scale metabolic model of Kitasatospora cheerisanensis KCTC 2395. It holds 19 reactions and 32 genes.
The model file names no subsystems; reactions are grouped by the subsystem or pathway that their identifiers have in BiGG, VMH, KEGG or MetaCyc, so a group may be only a fragment of its pathway.

1. Alcohol dehydrogenase (ethanol, NADP), EC 1.1.1.1, 1.1.1.184, 1.1.1.2
   Ethanol + NADP+ <-> Acetaldehyde + H+ + NADPH  (cytosol)
   Genes: WP_035858760.1

2. Enolase, EC 4.2.1.11
   D-Glycerate 2-phosphate <-> H2O + Phosphoenolpyruvate  (cytosol)
   Genes: WP_035865411.1

3. Pyruvate kinase, EC 2.7.1.40
   ADP + H+ + Phosphoenolpyruvate -> ATP + Pyruvate  (cytosol)
   Genes: WP_035861438.1 or WP_035862361.1

4. Fructose-bisphosphate aldolase, EC 4.1.2.13
   D-Fructose 1,6-bisphosphate <-> Dihydroxyacetone phosphate + Glyceraldehyde 3-phosphate  (cytosol)
   Genes: WP_035864307.1 or WP_035864955.1

5. Triose-phosphate isomerase, EC 5.3.1.1
   Dihydroxyacetone phosphate <-> Glyceraldehyde 3-phosphate  (cytosol)
   Genes: WP_035867042.1 or WP_035867045.1

6. Glyceraldehyde-3-phosphate dehydrogenase, EC 1.2.1.59
   Glyceraldehyde 3-phosphate + NAD+ + Phosphate <-> 3-Phospho-D-glyceroyl phosphate + H+ + NADH  (cytosol)
   Genes: WP_035864133.1 or WP_035867031.1 or WP_035867708.1

7. Phosphoglycerate kinase, EC 2.7.2.3
   3-Phospho-D-glycerate + ATP <-> 3-Phospho-D-glyceroyl phosphate + ADP  (cytosol)
   Genes: WP_035867042.1

8. Fructose-bisphosphatase, EC 3.1.3.11
   D-Fructose 1,6-bisphosphate + H2O -> D-Fructose 6-phosphate + Phosphate  (cytosol)
   Genes: WP_035865514.1 or WP_084223999.1

9. Glucose 6 phosphate isomerase, EC 5.3.1.9
   Beta D glucose 6 phosphate <-> D-Fructose 6-phosphate  (cytosol)

10. Glucose-6-phosphate isomerase, EC 5.3.1.9
   D-Glucose 6-phosphate <-> D-Fructose 6-phosphate  (cytosol)
   Genes: WP_035862967.1

11. Glycine-cleavage complex, EC 1.8.1.4
   NAD+ + Dihydrolipolprotein -> H+ + NADH + Lipoylprotein  (cytosol)
   Genes: WP_035861873.1 or (WP_035863302.1 and WP_051652745.1)

12. Hexokinase (D-glucose:ATP), EC 2.7.1.2
   ATP + D-Glucose -> ADP + D-Glucose 6-phosphate + H+  (cytosol)
   Genes: WP_035861770.1 or WP_051654074.1 or WP_084223166.1 or WP_084224305.1

13. PEPCK re, EC 4.1.1.32
   GTP + Oxaloacetate -> CO2 + GDP + Phosphoenolpyruvate  (cytosol)
   Genes: WP_035865480.1

14. Phosphoglycerate mutase, EC 5.4.2.12
   D-Glycerate 2-phosphate <-> 3-Phospho-D-glycerate  (cytosol)
   Genes: WP_035863857.1 or WP_035868115.1 or WP_035871787.1 or WP_051653962.1

15. 1,4-alpha-glucan branching enzyme (glycogen -> bglycogen), EC 2.4.1.18
   Glycogen -> Branching glycogen  (cytosol)
   Genes: WP_084223896.1

16. Glycogen debranching enzyme (bglycogen -> glycogen), EC 2.4.1.18
   Branching glycogen -> Glycogen  (cytosol)
   Genes: WP_035861345.1 or WP_035866326.1

17. Glycogen phosphorylase
   Glycogen + Phosphate -> D-Glucose 1-phosphate  (cytosol)
   Genes: WP_035866310.1 or WP_084223896.1

18. Glucose-1-phosphate adenylyltransferase, EC 2.7.7.27
   ATP + D-Glucose 1-phosphate + H+ -> ADPglucose + Diphosphate  (cytosol)
   Genes: WP_035865279.1

19. Glycogen synthase (ADPGlc), EC 2.4.1.21
   ADPglucose -> ADP + Glycogen + H+  (cytosol)
   Genes: WP_035860640.1